A KEGG organism pathway
Organism: Macaca mulatta (rhesus monkey) (Eukaryotes > Animals > Mammals > Primates)
Genes are placed on KEGG's reference pathway by orthology. The organism may not use every step.

[Interactions and regulation (reference wiring, genes placed by orthology)]
LIF activates LIFR/IL6ST.
LIFR/IL6ST activates JAK1 group (JAK1, JAK2, JAK3, 114669853 [JAK3]), GRB2 and PIK3CA group (PIK3CA, PIK3CD, PIK3CB, PIK3R1, PIK3R3, PIK3R2).
PIK3CA group indirectly activates AKT1/AKT2/AKT3.
GRB2 indirectly activates MAP2K1/MAP2K2.
MAP2K1/MAP2K2 activates MAPK1/MAPK3 by phosphorylation.
MAPK1/MAPK3 inhibits TBX3.
TBX3 induces expression of NANOG/100424616 [NANOG]/107000728 [NANOG].
NANOG/100424616 [NANOG]/107000728 [NANOG] induces expression of POU5F1/114675366 [POU5F].
POU5F1/114675366 [POU5F] induces expression of SOX2.
SOX2 induces expression of NANOG/100424616 [NANOG]/107000728 [NANOG].
JAK1 group activates STAT3.
STAT3 induces expression of KLF4 and MYC.
KLF4 induces expression of SOX2.
INHBA group (INHBA, INHBB, INHBC, INHBE) activates ACVR1B group (ACVR1B, ACVR1C, ACVR2A, ACVR2B).
ACVR1B group activates SMAD2/SMAD3.
NODAL activates ACVR1B group.
BMP4 activates BMPR1A group (BMPR1A, BMPR1B, ACVR1, BMPR2).
BMPR1A group activates SMAD1/SMAD5/SMAD9.
BMPR1A group indirectly inhibits MAPK1/MAPK3 and MAPK12 group (MAPK12, MAPK11, MAPK14, MAPK13).
SMAD1/SMAD5/SMAD9 induces expression of DUSP9 and ID1 group (ID1, ID2, ID3, ID4).
SMAD1/SMAD5/SMAD9 binds SMAD4.
DUSP9 inhibits MAPK1/MAPK3.
WNT1 group (WNT1, WNT2, WNT2B, WNT3A, WNT3, WNT4, WNT5A, WNT5B, WNT6, WNT7A, WNT7B, WNT8B, WNT8A, WNT9A, WNT9B, WNT10A, WNT10B, WNT11, WNT16) activates FZD2 group (FZD2, FZD3, FZD4, FZD8, FZD5, FZD6, FZD7, FZD1, FZD9, FZD10).
FZD2 group activates DVL3/DVL1/DVL2.
DVL3/DVL1/DVL2 inhibits GSK3B.
GSK3B inhibits CTNNB1 by phosphorylation.
CTNNB1 inhibits TCF3.
TCF3 represses expression of ESRRB.
The complex of APC/APC2 + AXIN1/AXIN2 + CTNNB1 activates TCF7.
SMAD2/SMAD3 binds SMAD4.
FGF2 activates FGFR1 group (FGFR1, FGFR2, FGFR3, FGFR4).
FGFR1 group activates HRAS/KRAS/NRAS and PIK3CA group.
HRAS/KRAS/NRAS activates RAF1.
RAF1 activates MAP2K1/MAP2K2 by phosphorylation.
IGF1 activates IGF1R.
IGF1R activates PIK3CA group.
WNT1 group activates FZD2 group.
GSK3B inhibits MYC by phosphorylation.

[Genes]
WNT2 (704991): protein Wnt-2 precursor [K00182]
WNT2B (705773): protein Wnt-2b [K00182]
WNT3A (696200): protein Wnt-3a [K00312]
WNT3 (716909): proto-oncogene Wnt-3 [K00312]
WNT4 (707864): protein Wnt-4 isoform X1 [K00408]
WNT5A (705692): protein Wnt-5a isoform X2 [K00444]
WNT5B (721685): protein Wnt-5b [K00444]
WNT6 (700573): protein Wnt-6 isoform X1 [K00445]
WNT7A (693419): protein Wnt-7a [K00572]
WNT7B (713864): protein Wnt-7b isoform X2 [K00572]
WNT8B (710242): protein Wnt-8b [K00714]
WNT8A (713764): protein Wnt-8a [K00714]
PIK3CA (709959): phosphatidylinositol 4,5-bisphosphate 3-kinase catalytic subunit alpha isoform [K00922; EC 2.7.1.153]
PIK3CD (710552): phosphatidylinositol 4,5-bisphosphate 3-kinase catalytic subunit delta isoform isoform X1 [K00922; EC 2.7.1.153]
PIK3CB (716098): phosphatidylinositol 4,5-bisphosphate 3-kinase catalytic subunit beta isoform isoform X1 [K00922; EC 2.7.1.153]
WNT9A (696326): protein Wnt-9a isoform X1 [K01064]
WNT9B (716877): protein Wnt-9b [K01064]
WNT10A (700692): protein Wnt-10a [K01357]
WNT10B (708906): protein Wnt-10b precursor [K01357]
WNT11 (696845): protein Wnt-11 isoform X2 [K01384]
WNT16 (694069): protein Wnt-16 isoform X1 [K01558]
APC (693443): adenomatous polyposis coli protein isoform X1 [K02085]
APC2 (707345): adenomatous polyposis coli protein 2 isoform X1 [K02085]
CTNNB1 (574265): catenin beta-1 [K02105]
AXIN1 (100424087): axin-1 isoform X1 [K02157]
FZD2 (712381): frizzled-2 [K02235]
FZD3 (713839): frizzled-3 precursor [K02329]
DVL3 (100423838): segment polarity protein dishevelled homolog DVL-3 isoform X1 [K02353]
DVL1 (705864): segment polarity protein dishevelled homolog DVL-1 isoform X1 [K02353]
DVL2 (714381): segment polarity protein dishevelled homolog DVL-2 [K02353]
FZD4 (704754): frizzled-4 precursor [K02354]
FZD8 (708368): frizzled-8 [K02375]
FZD5 (710796): frizzled-5 [K02375]
FZD6 (694625): frizzled-6 precursor [K02376]
FZD7 (703064): frizzled-7 [K02432]
FZD1 (703942): frizzled-1 [K02432]
TCF7 (710234): transcription factor 7 isoform X3 [K02620]
PIK3R1 (698996): phosphatidylinositol 3-kinase regulatory subunit alpha [K02649]
PIK3R3 (707310): phosphatidylinositol 3-kinase regulatory subunit gamma [K02649]
PIK3R2 (719367): phosphatidylinositol 3-kinase regulatory subunit beta [K02649]
HRAS (698830): GTPase HRas [K02833]
FZD9 (716392): frizzled-9 [K02842]
FZD10 (717812): frizzled-10 [K02842]
GSK3B (713114): glycogen synthase kinase-3 beta isoform X1 [K03083; EC 2.7.11.26]
WNT1 (709009): proto-oncogene Wnt-1 [K03209]
FGFR1 (700126): fibroblast growth factor receptor 1 precursor [K04362; EC 2.7.10.1]
GRB2 (702041): growth factor receptor-bound protein 2 [K04364]
RAF1 (694725): RAF proto-oncogene serine/threonine-protein kinase [K04366; EC 2.7.11.1]
MAP2K1 (710415): dual specificity mitogen-activated protein kinase kinase 1 [K04368; EC 2.7.12.2]
MAP2K2 (721821): dual specificity mitogen-activated protein kinase kinase 2 isoform X1 [K04369; EC 2.7.12.2]
MAPK1 (698569): mitogen-activated protein kinase 1 [K04371; EC 2.7.11.24]
MAPK3 (708938): mitogen-activated protein kinase 3 isoform X1 [K04371; EC 2.7.11.24]
MYC (694626): myc proto-oncogene protein [K04377]
AXIN2 (718566): axin-2 isoform X1 [K04385]
MAPK12 (715745): mitogen-activated protein kinase 12 isoform X1 [K04441; EC 2.7.11.24]
MAPK11 (715794): mitogen-activated protein kinase 11 [K04441; EC 2.7.11.24]
MAPK14 (718976): mitogen-activated protein kinase 14 isoform X1 [K04441; EC 2.7.11.24]
MAPK13 (719085): mitogen-activated protein kinase 13 isoform X1 [K04441; EC 2.7.11.24]
JAK2 (694184): tyrosine-protein kinase JAK2 [K04447; EC 2.7.10.2]
AKT1 (697747): RAC-alpha serine/threonine-protein kinase [K04456; EC 2.7.11.1]
AKT2 (700591): RAC-beta serine/threonine-protein kinase [K04456; EC 2.7.11.1]
AKT3 (714717): RAC-gamma serine/threonine-protein kinase [K04456; EC 2.7.11.1]
SMAD2 (697581): mothers against decapentaplegic homolog 2 [K04500]
SMAD4 (701803): mothers against decapentaplegic homolog 4 [K04501]
BMP4 (694618): bone morphogenetic protein 4 isoform X1 [K04662]
NODAL (710424): nodal homolog [K04666]
INHBA (702734): inhibin beta A chain [K04667]
LEFTY2 (699676): left-right determination factor 2 [K04668]
LEFTY1 (699924): left-right determination factor 1 [K04668]
ACVR2A (707017): activin receptor type-2A isoform X1 [K04670; EC 2.7.11.30]
BMPR2 (704088): bone morphogenetic protein receptor type-2 precursor [K04671; EC 2.7.11.30]
BMPR1A (696898): bone morphogenetic protein receptor type-1A precursor [K04673; EC 2.7.11.30]
ACVR1 (697935): activin receptor type-1 precursor [K04675; EC 2.7.11.30]
SMAD1 (574340): mothers against decapentaplegic homolog 1 [K04676]
ID1 (713160): DNA-binding protein inhibitor ID-1 [K04680]
STAT3 (574128): signal transducer and activator of transcription 3 isoform X1 [K04692]
LIFR (694139): leukemia inhibitory factor receptor isoform X1 [K05058]
IL6ST (574127): interleukin-6 receptor subunit beta precursor [K05060]
IGF1R (708227): insulin-like growth factor 1 receptor precursor [K05087; EC 2.7.10.1]
FGFR2 (715949): fibroblast growth factor receptor 2 isoform X1 [K05093; EC 2.7.10.1]
FGFR3 (712829): fibroblast growth factor receptor 3 isoform X10 [K05094; EC 2.7.10.1]
FGFR4 (698494): fibroblast growth factor receptor 4 [K05095; EC 2.7.10.1]
LIF (715456): leukemia inhibitory factor isoform X1 [K05419]
IGF1 (698444): insulin-like growth factor I precursor [K05459]
KRAS (707977): GTPase KRas [K07827]
NRAS (709089): GTPase NRas [K07828]
ONECUT1 (696311): hepatocyte nuclear factor 6 isoform X1 [K08026]
PAX6 (695746): paired box protein Pax-6 [K08031]
ESRRB (703799): steroid hormone receptor ERR2 [K08553]
TCF3 (721325): transcription factor E2-alpha isoform X1 [K09063]
HAND1 (714450): heart- and neural crest derivatives-expressed protein 1 isoform X1 [K09071]
NEUROG1 (711992): neurogenin-1 [K09081]
REST (100425257): RE1-silencing transcription factor isoform X1 [K09222]
HOXB1 (696111): homeobox protein Hox-B1 [K09301]
HOXA1 (700723): homeobox protein Hox-A1 isoform X1 [K09301]
HOXD1 (701064): homeobox protein Hox-D1 [K09301]
OTX1 (694175): homeobox protein OTX1 [K09326]
HESX1 (704551): homeobox expressed in ES cells 1 [K09354]
114675366: POU domain, class 5, transcription factor 1-like [K09367]
POU5F1 (714760): POU domain, class 5, transcription factor 1 [K09367]
ISL1 (705894): insulin gene enhancer protein ISL-1 isoform X2 [K09370]
ZFHX3 (706074): zinc finger homeobox protein 3 isoform X1 [K09378]
100424616: homeobox protein NANOG-like [K10164]
107000728: homeobox protein NANOG-like [K10164]
NANOG (715746): homeobox protein NANOG isoform X1 [K10164]
TBX3 (713740): T-box transcription factor TBX3 isoform X1 [K10177]
RIF1 (694817): telomere-associated protein RIF1 [K11138]
JAK1 (677689): tyrosine-protein kinase JAK1 [K11217; EC 2.7.10.2]
114669853: LOW QUALITY PROTEIN: tyrosine-protein kinase JAK3-like [K11218; EC 2.7.10.2]
JAK3 (720040): LOW QUALITY PROTEIN: tyrosine-protein kinase JAK3 [K11218; EC 2.7.10.2]
KAT6A (703800): histone acetyltransferase KAT6A isoform X3 [K11305; EC 2.3.1.48]
SETDB1 (716141): histone-lysine N-methyltransferase SETDB1 isoform X4 [K11421; EC 2.1.1.366]
BMI1 (106992288): polycomb complex protein BMI-1 [K11459]
PCGF2 (694187): polycomb group RING finger protein 2 [K11460]
PCGF6 (714508): polycomb group RING finger protein 6 [K11470]
JARID2 (702291): protein Jumonji isoform X1 [K11478]
PCGF1 (715341): polycomb group RING finger protein 1 [K11487]
PCGF3 (697151): polycomb group RING finger protein 3 [K11488]
PCGF5 (697020): polycomb group RING finger protein 5 isoform X2 [K11489]
ACVR1B (696587): activin receptor type-1B precursor [K13567; EC 2.7.11.30]
ACVR1C (697826): activin receptor type-1C precursor [K13568; EC 2.7.11.30]
BMPR1B (705474): bone morphogenetic protein receptor type-1B [K13578; EC 2.7.11.30]
ACVR2B (696071): activin receptor type-2B isoform X1 [K13596; EC 2.7.11.30]
SMARCAD1 (708691): SWI/SNF-related matrix-associated actin-dependent regulator of chromatin subfamily A containing DEAD/H box 1 isoform X1 [K14439; EC 5.6.2.-]
MEIS1 (697685): homeobox protein Meis1 isoform X2 [K15613]
SMAD5 (712645): mothers against decapentaplegic homolog 5 [K16790]
SMAD9 (694572): mothers against decapentaplegic homolog 9 [K16791]
SOX2 (707039): transcription factor SOX-2 [K16796]
ID2 (693394): DNA-binding protein inhibitor ID-2 [K17693]
ID3 (710290): DNA-binding protein inhibitor ID-3 [K17694]
ID4 (705825): DNA-binding protein inhibitor ID-4 [K17695]
KLF4 (711169): Krueppel-like factor 4 [K17846]
MYF5 (697426): myogenic factor 5 [K18484]
ZIC3 (694892): zinc finger protein ZIC 3 [K18487]
DLX5 (697853): homeobox protein DLX-5 [K18489]
ESX1 (699644): homeobox protein ESX1 [K18491]
LHX5 (713417): LIM\/homeobox protein Lhx5 [K18493]
FGF2 (574136): fibroblast growth factor 2 [K18497]
DUSP9 (696161): dual specificity protein phosphatase 9 [K18498; EC 3.1.3.16, 3.1.3.48]
SKIL (696680): ski-like protein isoform X1 [K18499]
INHBB (574343): inhibin beta B chain [K22687]
INHBC (714640): inhibin beta C chain [K22688]
INHBE (714695): inhibin beta E chain [K22689]
SMAD3 (711355): mothers against decapentaplegic homolog 3 [K23605]

Name of this pathway: Signaling pathways regulating pluripotency of stem cells - Macaca mulatta (rhesus monkey)
KEGG pathway mcc04550
Class: Cellular Processes > Cellular community - eukaryotes

Pluripotent stem cells (PSCs) are basic cells with an indefinite self-renewal capacity and the potential to generate all the cell types of the three germinal layers. The types of PSCs known to date include embryonic stem (ES) and induced pluripotent stem (iPS) cells. ES cells are derived from the inner cell mass (ICM) of blastocyst-stage embryos. iPS cells are generated by reprogramming somatic cells back to pluripotent state with defined reprogramming factors, Oct4, Sox2, Klf4 and c-Myc (also known as Yamanaka factors). PSCs including ES cells and iPS cells are categorized into two groups by their morphology, gene expression profile and external signal dependence. Conventional mouse-type ES/iPS cells are called 'naive state' cells. They are mainly maintained under the control of LIF and BMP signaling. On the other hand, human-type ES/iPS cells, which are in need of Activin and FGF signaling, are termed 'primed state'. However, these signaling pathways converge towards the activation of a core transcriptional network that is similar in both groups and involves OCt4, Nanog and Sox2. The three transcription factors and their downstream target genes coordinately promote self-renewal and pluripotency.
